3,5-dichlorocatechol degradation in Minicystis rosea
Subsystem of Minicystis-rosea (paromita98/RECONSTRUCTION-OF-GENOME-SCALE-METABOLIC-MODEL), a genome-scale metabolic model of Minicystis rosea. It holds 3 reactions and 7 genes.

- H+ + NADH + Maleylacetate → NAD + 3-Oxoadipate in the cytosol. 3-oxoadipate:NAD+ oxidoreductase (EC 1.3.1.32), encoded by NZ_CP016211_1_13020387_13018873 or NZ_CP016211_1_14442494_14441388 or NZ_CP016211_1_15299171_15297720 or NZ_CP016211_1_15517313_15515907 or NZ_CP016211_1_2927564_2926212 or NZ_CP016211_1_3965254_3966495 or NZ_CP016211_1_6728941_6727532.
- H+ + NADPH + Maleylacetate → NADP + 3-Oxoadipate in the cytosol. 3-oxoadipate:NADP+ oxidoreductase (EC 1.3.1.32), encoded by NZ_CP016211_1_13020387_13018873 or NZ_CP016211_1_14442494_14441388 or NZ_CP016211_1_15299171_15297720 or NZ_CP016211_1_15517313_15515907 or NZ_CP016211_1_2927564_2926212 or NZ_CP016211_1_3965254_3966495 or NZ_CP016211_1_6728941_6727532.
- H+ + NADH + 5-Methylmaleylacetate → NAD + 2-Methyl-3-oxoadipate in the cytosol. maleylacetate reductase (EC 1.3.1.32), encoded by NZ_CP016211_1_13020387_13018873 or NZ_CP016211_1_14442494_14441388 or NZ_CP016211_1_15299171_15297720 or NZ_CP016211_1_15517313_15515907 or NZ_CP016211_1_2927564_2926212 or NZ_CP016211_1_3965254_3966495 or NZ_CP016211_1_6728941_6727532.

Genes: NZ_CP016211_1_13020387_13018873, NZ_CP016211_1_14442494_14441388, NZ_CP016211_1_15299171_15297720, NZ_CP016211_1_15517313_15515907, NZ_CP016211_1_2927564_2926212, NZ_CP016211_1_3965254_3966495, NZ_CP016211_1_6728941_6727532